Glycolysis in Methylocaldum marinum

Class: Carbohydrate degradation. Proteins placed by automatic annotation (unreviewed entries).

Sub-pathway: D-glyceraldehyde 3-phosphate and glycerone phosphate from D-glucose
Step 2 of 4: glucose-6-phosphate isomerase (EC 5.3.1.9). Genes: pgi (sS8_4014, A0A250KWE6)
  alpha-D-glucose 6-phosphate = beta-D-fructose 6-phosphate [RHEA:11816]
Step 3 of 4: diphosphate--fructose-6-phosphate 1-phosphotransferase (EC 2.7.1.90). Genes: pfp (sS8_4383, A0A250KXB9)
  beta-D-fructose 6-phosphate + diphosphate = beta-D-fructose 1,6-bisphosphate + phosphate + H(+) [RHEA:13613]
Step 4 of 4: fructose-bisphosphate aldolase (EC 4.1.2.13). Genes: sS8_1130 (A0A250KNI5), sS8_3848 (A0A250KVV2)
  beta-D-fructose 1,6-bisphosphate = D-glyceraldehyde 3-phosphate + dihydroxyacetone phosphate [RHEA:14729]

Sub-pathway: D-glyceraldehyde 3-phosphate from glycerone phosphate
Step 1 of 1: triose-phosphate isomerase (EC 5.3.1.1). Genes: tpiA (sS8_1782, A0A250KQ56), tpiA (sS8_0238, A0A286P3I4)
  D-glyceraldehyde 3-phosphate = dihydroxyacetone phosphate [RHEA:18585]

Sub-pathway: pyruvate from D-glyceraldehyde 3-phosphate
Step 2 of 5: phosphoglycerate kinase (EC 2.7.2.3). Genes: pgk (sS8_4943, A0A250KZC1)
  (2R)-3-phosphoglycerate + ATP = (2R)-3-phospho-glyceroyl phosphate + ADP [RHEA:14801]
Step 3 of 5: phosphoglycerate mutase (2,3-diphosphoglycerate-dependent) (EC 5.4.2.11); phosphoglycerate mutase (2,3-diphosphoglycerate-independent) (EC 5.4.2.12). Genes: gpmI (sS8_4665, A0A250KY96)
  (2R)-2-phosphoglycerate = (2R)-3-phosphoglycerate [RHEA:15901]
Step 4 of 5: phosphopyruvate hydratase (EC 4.2.1.11). Genes: eno (sS8_1801, A0A250KQ88)
  (2R)-2-phosphoglycerate = phosphoenolpyruvate + H2O [RHEA:10164]
Step 5 of 5: pyruvate kinase (EC 2.7.1.40). Genes: sS8_4562 (A0A250KY33)
  pyruvate + ATP = phosphoenolpyruvate + ADP + H(+) [RHEA:18157]
